A KEGG organism pathway
Organism: Oceanobacillus jeddahense (Prokaryotes > Bacteria > Bacilli > Oceanobacillus)
Projected from a reference pathway through KEGG orthologs, so not all of it need apply to this organism.
Only part of this genome's gene assignments is listed here.

Reactions:
  Propanoyl-CoA <=> Propenoyl-CoA. Electron-transferring flavoprotein + Propanoyl-CoA <=> Reduced electron-transferring flavoprotein + Propenoyl-CoA (R04432, EC 1.3.8.1). Catalysed by butyryl-CoA dehydrogenase: NP439_21900.
  3-Oxopropanoate => Acetyl-CoA. 3-Oxopropanoate + CoA + NAD+ <=> Acetyl-CoA + CO2 + NADH + H+ (R00705, EC 1.2.1.18, 1.2.1.27). Catalysed by malonate-semialdehyde dehydrogenase (acetylating) / methylmalonate-semialdehyde dehydrogenase: NP439_09760.
  3-Oxopropanoate => Acetyl-CoA. 3-Oxopropanoate + CoA + NADP+ <=> Acetyl-CoA + CO2 + NADPH + H+ (R00706, EC 1.2.1.18). Catalysed by malonate-semialdehyde dehydrogenase (acetylating) / methylmalonate-semialdehyde dehydrogenase: NP439_09760.
  Oxaloacetate + Propanoyl-CoA <=> 2-Methylcitrate. 2-Methylcitrate + CoA <=> Propanoyl-CoA + Oxaloacetate + H2O (R00931, EC 2.3.3.5). Catalysed by 2-methylcitrate synthase: citZ (NP439_16885).
  2-Methylcitrate => (Z)-But-2-ene-1,2,3-tricarboxylate. 2-Methylcitrate <=> (Z)-But-2-ene-1,2,3-tricarboxylate + H2O (R04424, EC 4.2.1.79). Catalysed by 2-methylcitrate dehydratase: NP439_17625.
  (Z)-But-2-ene-1,2,3-tricarboxylate <=> (2S,3R)-3-Hydroxybutane-1,2,3-tricarboxylate. (2S,3R)-3-Hydroxybutane-1,2,3-tricarboxylate <=> (Z)-But-2-ene-1,2,3-tricarboxylate + H2O (R04425, EC 4.2.1.99). Catalysed by aconitate hydratase A / 2-methylisocitrate dehydratase: NP439_05855, acnA (NP439_14550).
  (2S,3R)-3-Hydroxybutane-1,2,3-tricarboxylate <=> Succinate. (2S,3R)-3-Hydroxybutane-1,2,3-tricarboxylate <=> Pyruvate + Succinate (R00409, EC 4.1.3.30). Catalysed by methylisocitrate lyase: prpB (NP439_17620).
  Propanoyl-CoA <=> Propionyladenylate. Propionyladenylate + CoA <=> AMP + Propanoyl-CoA (R00926, EC 6.2.1.1). Catalysed by acetyl-CoA synthetase: acsA (NP439_00135), NP439_19625.
  Propionyladenylate <=> Propanoate. ATP + Propanoate <=> Diphosphate + Propionyladenylate (R01354, EC 6.2.1.1). Catalysed by acetyl-CoA synthetase: acsA, NP439_19625.
  Propanoyl phosphate <=> Propanoyl-CoA. Propanoyl-CoA + Orthophosphate <=> Propanoyl phosphate + CoA (R00921, EC 2.3.1.8). Catalysed by phosphate acetyltransferase: pta (NP439_21965).
  2-Oxobutanoate <=> Propanoyl-CoA. 2-Oxobutanoate + CoA <=> Propanoyl-CoA + Formate (R06987, EC 2.3.1.54). Catalysed by formate C-acetyltransferase: pflB (NP439_00105).
  Thiamin diphosphate + 2-Oxobutanoate => 2-(alpha-Hydroxypropyl)thiamine diphosphate. 2-Oxobutanoate + Thiamin diphosphate <=> 2-(alpha-Hydroxypropyl)thiamine diphosphate + CO2 (R10996, EC 1.2.4.4). Catalysed by 2-oxoisovalerate dehydrogenase E1 component subunit alpha: NP439_12465; 2-oxoisovalerate dehydrogenase E1 component subunit beta: NP439_12470.
  2-(alpha-Hydroxypropyl)thiamine diphosphate + Enzyme N6-(lipoyl)lysine <=> Enzyme N6-(S-propyldihydrolipoyl)lysine + Thiamin diphosphate (R10997, EC 1.2.4.4). Catalysed by 2-oxoisovalerate dehydrogenase E1 component subunit alpha: NP439_12465; 2-oxoisovalerate dehydrogenase E1 component subunit beta: NP439_12470.
  Enzyme N6-(S-propyldihydrolipoyl)lysine => Enzyme N6-(dihydrolipoyl)lysine + Propanoyl-CoA. Propanoyl-CoA + Enzyme N6-(dihydrolipoyl)lysine <=> CoA + Enzyme N6-(S-propyldihydrolipoyl)lysine (R10998, EC 2.3.1.168). Catalysed by 2-oxoisovalerate dehydrogenase E2 component (dihydrolipoyl transacylase): NP439_12475.
  Enzyme N6-(dihydrolipoyl)lysine => Enzyme N6-(lipoyl)lysine. Enzyme N6-(dihydrolipoyl)lysine + NAD+ <=> Enzyme N6-(lipoyl)lysine + NADH + H+ (R07618, EC 1.8.1.4). Catalysed by dihydrolipoyl dehydrogenase: lpdA (NP439_10575), lpdA (NP439_12460), lpdA (NP439_16665).
  Propanoate <=> Propanoyl phosphate. ATP + Propanoate <=> ADP + Propanoyl phosphate (R01353, EC 2.7.2.1). Catalysed by acetate kinase: NP439_17000.
  beta-Alanine <=> 3-Oxopropanoate. beta-Alanine + 2-Oxoglutarate <=> 3-Oxopropanoate + L-Glutamate (R00908, EC 2.6.1.19). Catalysed by 4-aminobutyrate aminotransferase: NP439_18685.
  Acetyl-CoA => Malonyl-CoA. ATP + Acetyl-CoA + HCO3- <=> ADP + Orthophosphate + Malonyl-CoA (R00742, EC 6.4.1.2). Catalysed by acetyl-CoA carboxylase, biotin carboxylase subunit: NP439_14480, accC (NP439_14670); acetyl-CoA carboxylase carboxyl transferase subunit alpha: accA (NP439_16910); acetyl-CoA carboxylase carboxyl transferase subunit beta: accD (NP439_16915).
  (S)-Methylmalonate semialdehyde => Propanoyl-CoA. (S)-Methylmalonate semialdehyde + CoA + NAD+ <=> Propanoyl-CoA + CO2 + NADH + H+ (R00935, EC 1.2.1.27). Catalysed by malonate-semialdehyde dehydrogenase (acetylating) / methylmalonate-semialdehyde dehydrogenase: NP439_09760.
  Succinate <=> Succinyl-CoA. ATP + Succinate + CoA <=> ADP + Orthophosphate + Succinyl-CoA (R00405, EC 6.2.1.5). Catalysed by succinyl-CoA synthetase alpha subunit: sucD (NP439_16025); succinyl-CoA synthetase beta subunit: sucC (NP439_16030).
  2-Hydroxybutanoic acid <=> 2-Oxobutanoate. 2-Hydroxybutanoic acid + NAD+ <=> 2-Oxobutanoate + NADH + H+ (R01000, EC 1.1.1.27). Catalysed by L-lactate dehydrogenase: NP439_23085.
  Glycerone phosphate => Methylglyoxal. Glycerone phosphate <=> Methylglyoxal + Orthophosphate (R01016, EC 4.2.3.3). Catalysed by methylglyoxal synthase: mgsA (NP439_12945).
  Hydroxyacetone => Propane-1,2-diol. Propane-1,2-diol + NAD+ <=> Hydroxyacetone + NADH + H+ (R10717, EC 1.1.1.6). Catalysed by glycerol dehydrogenase: NP439_08045.
  (S)-Lactaldehyde <=> Methylglyoxal. (S)-Lactaldehyde + NADP+ <=> Methylglyoxal + NADPH + H+ (R02260, EC 1.1.1.283). Catalysed by methylglyoxal/glyoxal reductase: NP439_19680.
  (S)-Lactaldehyde <=> Methylglyoxal. (S)-Lactaldehyde + NAD+ <=> Methylglyoxal + NADH + H+ (R10715, EC 1.1.1.6). Catalysed by glycerol dehydrogenase: NP439_08045.

Name of this pathway: Propanoate metabolism - Oceanobacillus jeddahense
KEGG pathway ojd00640
Class: Metabolism > Carbohydrate metabolism

Modules complete in this genome:
  Methylcitrate cycle (M00982)
